# GRPR
Organism: Homo sapiens
Evidence: text mining, prediction, high-throughput screens or automatic expansion of pathway diagrams; not curated as such by hand
Identifier: P30550
Protein name: Gastrin-releasing peptide receptor

Text-mined or predicted regulation:
ZNF699 (Zinc finger protein 699) induces transcription of GRPR [ExTRI; PMID 11292836]
Transcription factors without a cited paper, each regulates transcription of GRPR: BACH2, NFE2L1 [ReMap, DoRothEA confidence D]; CTCF, GATA2 [PAZAR, DoRothEA confidence D]; RAD21 [ENCODE-proximal]